Pathway: Aminobenzoate degradation - Mesorhizobium opportunistum
KEGG pathway mop00627
Organism: Mesorhizobium opportunistum (Prokaryotes > Bacteria > Alphaproteobacteria > Mesorhizobium)
Derived from the reference map by orthology, which does not show that the pathway is active here.
Class: Metabolism > Xenobiotics biodegradation and metabolism

## Reactions
  Anthranilate => Anthraniloyl-CoA. ATP + Anthranilate + CoA <=> AMP + Diphosphate + Anthraniloyl-CoA (R00982, EC 6.2.1.32). Catalysed by 2-aminobenzoate-CoA ligase: Mesop_4279.
  Anthraniloyl-CoA => 2-Amino-5-oxocyclohex-1-enecarbonyl-CoA. Anthraniloyl-CoA + Oxygen + 2 NADH + 2 H+ <=> 2-Amino-5-oxocyclohex-1-enecarbonyl-CoA + H2O + 2 NAD+ (R03998, EC 1.14.13.40). Catalysed by anthraniloyl-CoA monooxygenase: Mesop_0103.
  Anthraniloyl-CoA => 2-Amino-5-oxocyclohex-1-enecarbonyl-CoA. Anthraniloyl-CoA + Oxygen + 2 NADPH + 2 H+ <=> 2-Amino-5-oxocyclohex-1-enecarbonyl-CoA + H2O + 2 NADP+ (R03999, EC 1.14.13.40). Catalysed by anthraniloyl-CoA monooxygenase: Mesop_0103.
  Benzoyl phosphate => Benzoate. Benzoyl phosphate + H2O <=> Benzoate + Orthophosphate (R01421, EC 3.6.1.7). Catalysed by acylphosphatase: Mesop_5345.
  Crotonoyl-CoA => (S)-3-Hydroxybutanoyl-CoA. (S)-3-Hydroxybutanoyl-CoA <=> Crotonoyl-CoA + H2O (R03026, EC 4.2.1.17). Catalysed by enoyl-CoA hydratase: Mesop_6684.
  Benzonitrile => Benzamide. Benzonitrile + H2O <=> Benzamide (R05596, EC 4.2.1.84). Catalysed by nitrile hydratase subunit alpha: Mesop_3638; nitrile hydratase subunit beta: Mesop_3639.
  Benzamide => Benzoate. Benzamide + H2O <=> Benzoate + Ammonia (R05590, EC 3.5.1.4). Catalysed by amidase: Mesop_0168, Mesop_0633, Mesop_0931, Mesop_1809, Mesop_1963, Mesop_6311, Mesop_3046, Mesop_4666.
